Protein biosynthesis > ribosome biogenesis > large ribosomal subunit (LSU) > LSU proteome > component RPL40
Triticum turgidum, MapMan bin assignment (PLAZA 5.0)

Identifier: 17.1.2.1.43
Parent bin: Protein biosynthesis > ribosome biogenesis > large ribosomal subunit (LSU) > LSU proteome

Genes assigned to this bin (20):
TRITD1Bv1G137140, TRITD2Av1G258900, TRITD2Av1G258990, TRITD2Av1G259020, TRITD2Av1G294480, TRITD2Bv1G221470, TRITD2Bv1G221600, TRITD4Av1G028630, TRITD4Av1G037950, TRITD4Av1G038090, TRITD4Av1G203660, TRITD4Bv1G132410, TRITD4Bv1G132450, TRITD4Bv1G140910, TRITD5Av1G136360, TRITD5Av1G158850, TRITD5Bv1G148120, TRITD6Av1G053350, TRITD7Av1G255110, TRITD7Bv1G205210
